Organism: Mus musculus
Source: Rat Genome Database disease ontology annotations
Evidence codes: ISO sequence orthology

Genes annotated directly (3):
- Ttpa (tocopherol (alpha) transfer protein): ISO from CTD PMID:10896705
- Mfsd2a (MFSD2 lysolipid transporter A, lysophospholipid): ISO from CTD PMID:26005865
- Grin2a (glutamate receptor, ionotropic, NMDA2A (epsilon 1)): ISO from CTD PMID:23933820

Further genes annotated to more specific terms (174):
Cplane1, Htra1, Fam13a, Tafazzin, Atp7b, Rtn4ip1, Kmt2a, Polr3a, Fitm2, Echs1, Rock1, Rab11a, Flvcr1, Polr3b, Ebf3, Hars1, Chd2, Capn1, Ube3c, Srpx2, Cacna1a, Ppp2r5c, F5, Armc3, Csnk2a1,
Synj1, Efl1, Med12, Myorg, Neb, Ap4e1, Gatm, Kcnb1, Aldh7a1, Pmpcb, Spop, Bdp1, Abca2, Spast, Phip, Abcd4, Spg11, Elovl4, Gnb1, Setx, Sptbn1, Lztr1, Rai1, Npc1, Mef2c,
Ophn1, Zfp142, Nrxn1, Dmd, Sel1l, Elovl5, Adamtsl2, Tmtc4, Kmt2d, Unc13a, Nudt2, Pnpla6, Rrm2b, Tubb4a, Setd1a, Cln5, Eif2ak1, Hgsnat, Tardbp, Gjb2, Rere, Actb, Gnai1, Mettl23, Kcnc1,
Stub1, Rab3a, Smpd4, Wars1, mt-Tk, Ankrd11, Kmt2b, Aldh18a1, Itsn2, Eif2ak2, Mapk8ip3, Scn8a, Pou3f3, Surf1, Adgrv1, Cdh18, Madd, Polr2a, Cdk5rap2, Washc5, Mre11a, Fbn2, Ctnnb1, Adcy5, Ercc4,
Ywhaz, Syne1, Actl6a, Pde8b, Lrp5, Irf2bpl, Myo7a, Gnal, Cntnap2, Mto1, Fmr1, Itpr1, Tango2, Als2, Ryr1, Cnot1, Fus, 1600014C10Rik, Cacna1g, Nexmif, Ehmt1, Prickle2, Cpt2, Twnk, Mbd5,
Nsd2, Pmm2, Myh7, Abca4, Ntng2, Chchd10, mt-Nd4, Foxp2, Shank3, Ttn, Atp13a2, Nus1, Atm, Tnrc6b, Prx, Upb1, Bcorl1, Magel2, Skor2, Ttc19, Tcf3, Il12rb2, Fa2h, Dmxl2, Bicd2,
Slc17a5, Rnaseh1, Set, Atp1a3, Smc1a, Thap1, Kcnc3, Polg, Pmpca, Snapc4, Aars2, Scn2a, Sacs, Syncrip, Sbds, Tanc2, Coq8a, Prss12, Satb1, Lama2, Pak1, Tbc1d24, Gnao1, Arfgef1

Disease: speech disorder
A communication disorder that involves difficulty with the act of speech production.
Identifier: DOID:92
Synonyms: aprosodia; Aprosodic Speech; cluttering; dysglossia; dyslalia; rhinolalia
Parent terms: is a communication disorder
Child terms with annotated genes: AGAT deficiency (1); neurodevelopmental disorder with microcephaly, absent speech, and hypotonia (1); neurodevelopmental disorder with hypotonia, stereotypic hand movements, and impaired language (2); neurodevelopmental disorder with speech impairment and dysmorphic facies (1); Popov-Chang syndrome (1); progressive ataxia absent speech neurodevelopmental disorder with poor growth and dysmorphic facies (1); Vissers-Bodmer syndrome (1); speech-language disorder-1 (3); articulation disorder (120); echolalia (20); mutism (16); Neurodevelopmental Disorder with Impaired Speech and Hyperkinetic Movements (1); DEVELOPMENTAL DELAY, IMPAIRED SPEECH, AND BEHAVIORAL ABNORMALITIES (2); Okur-Chung Neurodevelopmental Syndrome (1); Focal epilepsy with speech disorder and with or without impaired intellectual development (4); NEURODEVELOPMENTAL DISORDER WITH HYPOTONIA, IMPAIRED SPEECH, AND BEHAVIORAL ABNORMALITIES (1); neurodevelopmental disorder with microcephaly and speech delay, with or without brain abnormalities (1); GLOBAL DEVELOPMENTAL DELAY WITH SPEECH AND BEHAVIORAL ABNORMALITIES (2); NEURODEVELOPMENTAL DISORDER WITH DYSMORPHIC FACIES, IMPAIRED SPEECH, AND HYPOTONIA (1); NEURODEVELOPMENTAL DISORDER WITH BEHAVIORAL ABNORMALITIES, ABSENT SPEECH, AND HYPOTONIA (3); NEURODEVELOPMENTAL DISORDER WITH ABSENT SPEECH AND MOVEMENT AND BEHAVIORAL ABNORMALITIES (1); ROLANDIC EPILEPSY, INTELLECTUAL DISABILITY, AND SPEECH DYSPRAXIA, X-LINKED (1); DEVELOPMENTAL DELAY, IMPAIRED SPEECH, AND BEHAVIORAL ABNORMALITIES, WITH OR WITHOUT SEIZURES (3)
